Organism: Zea mays CML277
Source: MaizeGDB_E2P2_CML277 E2P2 pathway table (computationally predicted pathway/genome database)

Reaction steps:
1. sucrose + UDP + H+ => UDP-α-D-glucose + β-D-fructofuranose (EC 2.4.1.13)
   enzyme: sucrose synthase, encoded by Zm00024ab016830, Zm00024ab031020, Zm00024ab036650, Zm00024ab180510, Zm00024ab193920, Zm00024ab217040, Zm00024ab225860, Zm00024ab232340, Zm00024ab256300, Zm00024ab293580, Zm00024ab361430, Zm00024ab382090, Zm00024ab400970, Zm00024ab413710, Zm00024ab417630, Zm00024ab420460, Zm00024ab426760, Zm00024ab439710
2. UDP-α-D-glucose + diphosphate <=> α-D-glucopyranose 1-phosphate + UTP + H+ (EC 2.7.7.64, 2.7.7.9)
   enzyme: UTP-monosaccharide-1-phosphate uridylyltransferase, encoded by Zm00024ab219370, Zm00024ab230180, Zm00024ab241270, Zm00024ab277820, Zm00024ab290810, Zm00024ab383410, Zm00024ab452350
3. α-D-glucopyranose 1-phosphate <=> D-glucopyranose 6-phosphate (EC 5.4.2.2)
   enzyme: phosphoglucomutase (alpha-D-glucose-1,6-bisphosphate-dependent), encoded by Zm00024ab055950, Zm00024ab162530, Zm00024ab219860, Zm00024ab279670, Zm00024ab312500, Zm00024ab315250
4. α-D-glucose 6-phosphate <=> β-D-fructofuranose 6-phosphate (EC 5.3.1.9)
   enzyme: glucose-6-phosphate isomerase, encoded by Zm00024ab060010, Zm00024ab102760, Zm00024ab322240
5. β-D-fructofuranose + ATP => H+ + β-D-fructofuranose 6-phosphate + ADP (EC 2.7.1.4)
   enzyme: fructokinase, encoded by Zm00024ab050870, Zm00024ab147540, Zm00024ab150200, Zm00024ab265400, Zm00024ab373770, Zm00024ab380270, Zm00024ab412210
   follows step 1

Genes (41): Zm00024ab016830, Zm00024ab031020, Zm00024ab036650, Zm00024ab180510, Zm00024ab193920, Zm00024ab217040, Zm00024ab225860, Zm00024ab232340, Zm00024ab256300, Zm00024ab293580, Zm00024ab361430, Zm00024ab382090, Zm00024ab400970, Zm00024ab413710, Zm00024ab417630, Zm00024ab420460, Zm00024ab426760, Zm00024ab439710, Zm00024ab219370, Zm00024ab230180, Zm00024ab241270, Zm00024ab277820, Zm00024ab290810, Zm00024ab383410, Zm00024ab452350, Zm00024ab055950, Zm00024ab162530, Zm00024ab219860, Zm00024ab279670, Zm00024ab312500, Zm00024ab315250, Zm00024ab060010, Zm00024ab102760, Zm00024ab322240, Zm00024ab050870, Zm00024ab147540, Zm00024ab150200, Zm00024ab265400, Zm00024ab373770, Zm00024ab380270, Zm00024ab412210

This is the pathway sucrose degradation II (sucrose synthase)

Identifier: PWY-3801
Pathway class: Sucrose Degradation
Linked pathways: β-D-fructofuranose 6-phosphate -> glycolysis II (from fructose 6-phosphate)
Expected taxonomic range: Cyanobacteriota; Viridiplantae
Evidence in the reference record: experimental

Summary (from the reference record of this pathway):
Oxygen deprivation is a primary stress in plants subjected to flooding. Under low oxygen tensions, plants modify several aspects of their metabolism, in particular by shifting from respiratory to fermentative energy production. Increased activity of the ethanol fermentation pathway from pyruvate allows reoxidation of NADH produced in glycolysis, thus enabling the plant to generate ATP independent of oxidative phosphorylation [PMID 11787018]. Anaerobic treatment of maize seedling was shown to drastically alter the profile of total protein synthesis. In an anaerobic environment 20 proteins, which account for more than 70% of the total translation, are selectively synthesized [PMID 7418006]. Most of the anaerobic proteins identified were found to be enzymes of glycolysis or sugar-phosphate metabolism: sucrose synthase, aldolase, pyruvate decarboxylase, enolase, glucose-6-phosphate isomerase, glyceraldehyde-3-phosphate dehydrogenase, alcohol dehydrogenase [PMID 12509333]. Under anaerobic conditions, sucrose is mobilized from several other pathways to enter glycolysis via its conversion to glucose and fructose. Whereas in an aerobic environment the end-product of glycolysis: pyruvate, is metabolized into acetyl-CoA and carbon dioxide, under anaerobic conditions, pyruvate is metabolized to form either lactate or ethanol. Evidence suggests that the reduction of pyruvate to lactate by lactate dehydrogenase is a minor pathway. Indeed, the lowering of pH concomitant to lactate accumulation is likely to switch off lactate production whilst activating pyruvate decarboxylase involved in the conversion of pyruvate to acetaldehyde, in turn metabolized to ethanol by alcohol dehydrogenase.
